Organism: Asaccharospora irregularis DSM 2635. Proteins placed by automatic annotation (unreviewed entries).

Sub-pathway: D-glyceraldehyde 3-phosphate and glycerone phosphate from D-glucose
Step 2 of 4: glucose-6-phosphate isomerase (EC 5.3.1.9). Genes: pgi (SAMN04488530_12916, A0A1M5RDY1)
  alpha-D-glucose 6-phosphate = beta-D-fructose 6-phosphate [RHEA:11816]
Step 3 of 4: 6-phosphofructokinase (EC 2.7.1.11). Genes: pfkA (SAMN04488530_12421, A0A1M5QVP2)
  beta-D-fructose 6-phosphate + ATP = beta-D-fructose 1,6-bisphosphate + ADP + H(+) [RHEA:16109]

Sub-pathway: D-glyceraldehyde 3-phosphate from glycerone phosphate
Step 1 of 1: triose-phosphate isomerase (EC 5.3.1.1). Genes: tpiA (SAMN04488530_11930, A0A1M5Q952)
  D-glyceraldehyde 3-phosphate = dihydroxyacetone phosphate [RHEA:18585]

Sub-pathway: pyruvate from D-glyceraldehyde 3-phosphate
Step 2 of 5: phosphoglycerate kinase (EC 2.7.2.3). Genes: pgk (SAMN04488530_11929, A0A1M5Q9U1)
  (2R)-3-phosphoglycerate + ATP = (2R)-3-phospho-glyceroyl phosphate + ADP [RHEA:14801]
Step 3 of 5: phosphoglycerate mutase (2,3-diphosphoglycerate-dependent) (EC 5.4.2.11); phosphoglycerate mutase (2,3-diphosphoglycerate-independent) (EC 5.4.2.12). Genes: gpmI (SAMN04488530_11931, A0A1M5Q9U5)
  (2R)-2-phosphoglycerate = (2R)-3-phosphoglycerate [RHEA:15901]
Step 4 of 5: phosphopyruvate hydratase (EC 4.2.1.11). Genes: eno (SAMN04488530_11932, A0A1M5Q9F0)
  (2R)-2-phosphoglycerate = phosphoenolpyruvate + H2O [RHEA:10164]
Step 5 of 5: pyruvate kinase (EC 2.7.1.40). Genes: SAMN04488530_12422 (A0A1M5QW12)
  pyruvate + ATP = phosphoenolpyruvate + ADP + H(+) [RHEA:18157]

Pathway: glycolysis (carbohydrate degradation) in Asaccharospora irregularis DSM 2635.
